Blyttiomyces helicus v1.0 (Blyhe1)
==================================

Carbohydrate-active enzymes of this genome, by CAZy family (JGI protein ids).
Taxonomy ID: 388810
Lineage: cellular organisms; Eukaryota; Opisthokonta; Fungi; Fungi incertae sedis; chytridiomyceta; Chytridiomycota; Chytridiomycotina; Chytridiomycetes; Chytridiomycetes incertae sedis; Blyttiomyces
PMID: 30297742
Glycoside Hydrolases (GH) in 91 proteins; GlycosylTransferases (GT) in 73 proteins; Carbohydrate Esterases (CE) in 24 proteins; Auxiliary Activitys (AA) in 24 proteins; Carbohydrate-Binding Modules (CBM) in 9 proteins

GH1 (2): 24835; 21622
GH2 (1): 32713
GH5 (3): 34323; 48071; 16420
GH5+CBM1+CBM1+CBM1 (1): 49257
GH6 (3): 5154; 44462; 16188
GH13 (1): 15749
GH13+GH133 (1): 51552
GH15 (4): 27781; 24748; 35119; 7452
GH16 (6): 14487; 42320; 38995; 11703; 2325; 30123
GH18 (11): 2295; 52997; 30165; 19321; 49475; 51442; 42961; 37544; 50046; 26523; 49786
GH26 (14): 31368; 47510; 47598; 9806; 26647; 23890; 10402; 12641; 6501; 32253; 17544; 9156; 21154; 21733
GH27 (2): 7650; 4590
GH28 (18): 33058; 50958; 28088; 31151; 25078; 35194; 34083; 14206; 31152; 27470; 19886; 37769; 43953; 34697; 39327; 43380; 26656; 29978
GH31 (2): 12961; 15581
GH35 (6): 6537; 10044; 11161; 5662; 25575; 26289
GH37 (1): 20700
GH38 (1): 28981
GH43 (8): 32435; 1247; 25240; 8946; 17744; 32434; 42424; 26709
GH47 (1): 7277
GH85 (1): 31955
GHnc (2): 24481; 52595
GT1 (4): 43047; 1963; 19240; 15559
GT2 (17): 25136; 51170; 9135; 35274; 16291; 24430; 10949; 19891; 19963; 24072; 14267; 16770; 20384; 17940; 17150; 19060; 6769
GT3 (1): 35629
GT4 (3): 36048; 23188; 10845
GT4+GT2 (1): 53200
GT8 (1): 24491
GT13 (1): 43586
GT15 (1): 1448
GT20 (2): 36053; 36052
GT22 (2): 4186; 1812
GT23 (1): 29026
GT31 (4): 34833; 12503; 29072; 26581
GT32 (4): 6675; 28560; 38129; 32148
GT32+GT12 (1): 51838
GT33 (1): 50002
GT35 (1): 36327
GT39 (1): 12920
GT41 (1): 13148
GT47 (1): 51216
GT57 (1): 24461
GT58 (1): 14390
GT61 (1): 33337
GT62 (1): 41388
GT64 (3): 20524; 17755; 15323
GT66 (1): 13253
GT71 (13): 20449; 32268; 13559; 34528; 34634; 51309; 26195; 33389; 47820; 36531; 51310; 34365; 11266
GT76 (1): 15399
GTnc (1): 39817
CE4 (12): 34912; 2822; 13140; 46349; 16734; 12828; 18606; 30935; 14936; 23554; 32571; 3710
CE8 (5): 46399; 52989; 45845; 17971; 37157
CE12 (6): 37920; 22070; 31898; 15439; 5745; 31867
CEnc (1): 17687
AA1 (3): 47654; 23962; 27967
AA2 (5): 8613; 12527; 13305; 18186; 20133
AA5 (13): 28156; 46633; 18985; 21803; 15919; 35389; 38420; 22870; 15624; 18481; 41229; 12639; 7000
AA6 (3): 30554; 45034; 27190
CBM12 (1): 15304
CBM13 (2): 44514; 37263
CBM13+CBM13 (2): 47127; 47326
CBM48 (2): 24651; 50926
CBM48+GH13 (1): 25155